# Cell cycle organisation > mitosis and meiosis > chromatin condensation > condensin II complex > component CAP-D2B

Organism: Allium sativum
Source: MapMan bin assignment (PLAZA 5.0)

Genes assigned to this bin (2):
- Asa7G02238
- Asa7G02239

Identifier: 13.3.1.3.1
Parent bin: Cell cycle organisation > mitosis and meiosis > chromatin condensation > condensin II complex
